Organism: Magnolia biondii
Source: MapMan bin assignment (PLAZA 5.0)

Genes assigned to this bin (1):
- MBI07_g22384_MAGBIO

MapMan bin: Cellular respiration > oxidative phosphorylation > NADH dehydrogenase complex > non-core modules > alpha subcomplex > component NDUFA9
Identifier: 2.4.1.4.1.8
Parent bin: Cellular respiration > oxidative phosphorylation > NADH dehydrogenase complex > non-core modules > alpha subcomplex
